# Cytoskeleton organisation > microtubular network > Kinesin microtubule-based motor protein activities > motor protein (Kinesin-12)

Organism: Solanum tuberosum
Source: MapMan bin assignment (PLAZA 5.0)

Genes assigned to this bin (3):
- LOC102592999 (kinesin-like protein KIN12A)
- LOC102603402 (kinesin-like protein KIN12B)
- PGSC0003DMG400016627

Identifier: 20.1.3.10
Parent bin: Cytoskeleton organisation > microtubular network > Kinesin microtubule-based motor protein activities
